Target: Vac14
Organism: Rattus norvegicus (translated from human by orthology)
Evidence: text mining, prediction, high-throughput screens or automatic expansion of pathway diagrams; not curated as such by hand
Identifier: Q80W92
Protein name: Protein VAC14 homolog

Text-mined or predicted regulation:
- Transcription factors without a cited paper, each regulates transcription of Vac14: A0A8I5ZMQ8, Egr1, Esr1, Ets1, Fos, Foxa1, Gata2, Hnf4a, Tal1, Tfap2c [PAZAR, DoRothEA confidence D]; A0A8I6AMA1, A6I0N3, A6IHA5, A6K4S7, Hsf1, Mxi1, Myod1, Nr2f1, Tp63, Twist1 [ReMap, DoRothEA confidence D]; A6IUK8 [HOCOMOCO, ReMap, DoRothEA confidence C]; Mitf [PAZAR, ReMap, DoRothEA confidence B]; Tp53 [ARACNe-GTEx, HOCOMOCO, ReMap, DoRothEA confidence B]